Pathway: Ascorbate and aldarate metabolism - Chamaea fasciata (wrentit)
KEGG pathway cfai00053
Organism: Chamaea fasciata (wrentit) (Eukaryotes > Animals > Birds > Passeriformes)
The steps and any description are KEGG's general ones. This genome's genes are matched to them by orthology.
Only part of this genome's gene assignments is listed here.
Class: Metabolism > Carbohydrate metabolism

[Ascorbate biosynthesis, animals, glucose-1P => ascorbate (module M00129, partly present)]
1. D-Glucose 1-phosphate => UDP-glucose. UTP + D-Glucose 1-phosphate <=> Diphosphate + UDP-glucose (R00289, EC 2.7.7.9). Catalysed by UTP--glucose-1-phosphate uridylyltransferase: UGP2 (136286298).
2. UDP-glucose => UDP-glucuronate. UDP-glucose + H2O + 2 NAD+ <=> UDP-glucuronate + 2 NADH + 2 H+ (R00286, EC 1.1.1.22). Catalysed by UDPglucose 6-dehydrogenase: UGDH (136291043).
3. UDP-glucuronate <=> beta-D-Glucuronoside. UDP-glucuronate + ROH <=> UDP + beta-D-Glucuronoside (R01383, EC 2.4.1.17). Catalysed by glucuronosyltransferase: 136291277.
4. beta-D-Glucuronoside => D-Glucuronate. H2O + beta-D-Glucuronoside <=> D-Glucuronate + Alcohol (R01478, EC 3.2.1.31). Catalysed by beta-glucuronidase: GUSB (136299977); klotho: KL (136285170).
5. D-Glucuronate <=> L-Gulonate. L-Gulonate + NADP+ <=> D-Glucuronate + NADPH + H+ (R01481, EC 1.1.1.2). Catalysed by alcohol dehydrogenase (NADP+): AKR1A1 (136294709).
6. L-Gulonate <=> L-Gulono-1,4-lactone. Reaction R02933.
7. L-Gulono-1,4-lactone => Ascorbate. Reaction R03184 then R00647 or R10053.

[Further reactions]
* myo-Inositol => D-Glucuronate. myo-Inositol + Oxygen <=> D-Glucuronate + H2O (R01184, EC 1.13.99.1). Catalysed by inositol oxygenase: MIOX (136289114).
* UDP-glucuronate => D-Glucuronate. UDP-glucuronate + H2O <=> UDP + D-Glucuronate (R08615, EC 2.4.1.17). Catalysed by glucuronosyltransferase: 136291277.
* D-Glucuronolactone <=> D-Glucarate. D-Glucuronolactone + NAD+ + 2 H2O <=> D-Glucarate + NADH + H+ (R02957, EC 1.2.1.3). Catalysed by aldehyde dehydrogenase (NAD+): ALDH2 (136298614), 136299824; aldehyde dehydrogenase family 9 member A1: ALDH9A1 (136294406); aldehyde dehydrogenase family 7 member A1: ALDH7A1 (136288360).
* 2,5-Dioxopentanoate <=> 2-Oxoglutarate. 2,5-Dioxopentanoate + NADP+ + H2O <=> 2-Oxoglutarate + NADPH + H+ (R00264, EC 1.2.1.3). Catalysed by aldehyde dehydrogenase (NAD+): ALDH2, 136299824.
